Fatty acid beta-oxidation in Lysobacter soli

Class: Lipid metabolism. Proteins placed by automatic annotation (unreviewed entries).

Member: long-chain-acyl-CoA dehydrogenase (EC 1.3.8.8); medium-chain acyl-CoA dehydrogenase (EC 1.3.8.7). Genes: DX912_14200 (A0A3D8VA03)
  a long-chain 2,3-saturated fatty acyl-CoA + oxidized [electron-transfer flavoprotein] + H(+) = a long-chain (2E)-enoyl-CoA + reduced [electron-transfer flavoprotein] [RHEA:17721]
  a medium-chain 2,3-saturated fatty acyl-CoA + oxidized [electron-transfer flavoprotein] + H(+) = a medium-chain (2E)-enoyl-CoA + reduced [electron-transfer flavoprotein] [RHEA:14477]
Member: 3-hydroxyacyl-CoA dehydrogenase (EC 1.1.1.35). Genes: DX912_13100 (A0A3D8VAP6), DX912_00450 (A0A3D8VJH2)
  a (3S)-3-hydroxyacyl-CoA + NAD(+) = a 3-oxoacyl-CoA + NADH + H(+) [RHEA:22432]
